DUMP biosynthesis in Nocardioides kongjuensis

Class: Pyrimidine metabolism. Proteins placed by automatic annotation (unreviewed entries).

Sub-pathway: dUMP from dCTP
Step 1 of 1: dCTP deaminase (dUMP-forming) (EC 3.5.4.30). Genes: dcd (BJ958_003328, A0A852RYX7)
  dCTP + 2 H2O = dUMP + NH4(+) + diphosphate [RHEA:19205]

Sub-pathway: dUMP from dCTP (dUTP route)
Step 2 of 2: dUTP diphosphatase (EC 3.6.1.23). Genes: dut (BJ958_001675, A0A852RHT9)
  dUTP + H2O = dUMP + diphosphate + H(+) [RHEA:10248]
